# Predicted complex LPIN1-LPIN2-LPIN3-ZFP36L2
Organism: Homo sapiens
Complex Portal accession: CPX-23523

Components:
ZFP36L2 (mRNA decay activator protein ZFP36L2, UniProt P47974)
LPIN1 (Phosphatidate phosphatase LPIN1, UniProt Q14693)
LPIN2 (Phosphatidate phosphatase LPIN2, UniProt Q92539)
LPIN3 (Phosphatidate phosphatase LPIN3, UniProt Q9BQK8)

hu.MAP: huMAP3_10111.1
Evidence: machine learning method evidence used in automatic assertion (ECO:0008004)